Organism: Solanum tuberosum
Source: MapMan bin assignment (Mercator4 v7, UniTato)

Genes assigned to this bin (2):
- Soltu.DM.06G030220
- Soltu.DM.11G020630

MapMan bin: Vesicle trafficking > endocytic trafficking > ESCRT-mediated sorting > ESCRT-III complex > component *(VPS24)
Identifier: 22.3.1.3.4
Parent bin: Vesicle trafficking > endocytic trafficking > ESCRT-mediated sorting > ESCRT-III complex
